Pathway: beta-Alanine metabolism - Campylobacter novaezeelandiae
KEGG pathway cnv00410
Organism: Campylobacter novaezeelandiae (Prokaryotes > Bacteria > Campylobacterota > Campylobacter)
The steps and any description are KEGG's general ones. This genome's genes are matched to them by orthology.
Only part of this genome's gene assignments is listed here.
Class: Metabolism > Metabolism of other amino acids

Reactions
- Spermidine => 1,3-Diaminopropane + 4-Aminobutyraldehyde. Spermidine + Oxygen + H2O <=> 1,3-Diaminopropane + 4-Aminobutyraldehyde + Hydrogen peroxide (R01914, EC 1.5.99.6). Catalysed by spermidine dehydrogenase: CNZW441b_1018.
